glycerophosphodiester degradation

Organism: Eutrema salsugineum
Source: EsalsugineumCyc enzyme list, placed on PMN pathways by enzyme name (computationally predicted pathway/genome database)

Identifier: PWY-6952
Pathway class: Glycerol Degradation
Linked pathways: glycerone phosphate -> glycolysis I (from glucose 6-phosphate)
Evidence in the reference record: experimental

Summary (from the reference record of this pathway):
Escherichia coli K12 possesses two systems the salvage of glycerophosphoryl diesters, the Glp system and the Ugp system.

In the Glp system, the glpQ gene encodes a periplasmic glycerophosphoryl diester phosphodiesterase (periplasmic GDP) which hydrolyzes deacylated phospholipids to an alcohol and sn-glycerol 3-phosphate. The latter is then transported into the cell by the GlpT transporter. Periplasmic GDP is specific for the glycerophospho- moiety of the substrate, while the alcohol can be any one of several alcohols. This provides the cell with the capability of channeling a wide variety of glycerophosphodiesters into the glpQT-encoded dissimilatory system.

In the Ugp system the diesters are hydrolyzed during transport at the cytoplasmic side of the inner membrane to sn-glycerol 3-phosphate and an alcohol by a cytoplasmic GDP, an enzyme encoded by the ugpQ gene. The Ugp system is induced when the cells are starved for inorganic phospate, which is generates phosphate by the system [PMID 1851953].

In Escherichia coli sn-glycerol 3-phosphate can be further metabolized to glycerone phosphate by either of two membrane-bound enzymes, depending on the growth conditions. The presumed role of this process is the salvage of glycerol and glycerol phosphates generated by the breakdown of phospholipids and triacylglycerol. Under aerobic conditions, a homodimeric aerobic glycerol-3-P dehydrogenase (encoded by the glpD gene) is produced, which can accept either oxygen or nitrate as the electron acceptor [PMID 340460]. Under anaerobic conditions, a different glycerol-3-P dehydrogenase is preferentially expressed. This tri-heteromeric protein complex, which is encoded by the glpACB operon, channels the electrons from sn-glycerol 3-phosphate to either fumarate or nitrate [PMID 3286606].

Reaction steps:
1. an sn-glycerol 3-phosphate + H2O => an alcohol + sn-glycerol 3-phosphate + H+ (EC 3.1.4.46; GLYCPDIESTER-RXN)
   enzyme: glycerophosphoryl diester phosphodiesterase, encoded by THHALV10018170M.G, THHALV10003237M.G, THHALV10027797M.G, THHALV10028202M.G, THHALV10028225M.G, THHALV10019689M.G, THHALV10020151M.G, THHALV10012748M.G, THHALV10028335M.G, THHALV10012762M.G, THHALV10013858M.G, THHALV10021007M.G, THHALV10016373M.G, THHALV10024494M.G, THHALV10019823M.G, THHALV10018684M.G, THHALV10019786M.G
2. an electron-transfer quinone + sn-glycerol 3-phosphate [in] => an electron-transfer quinol + glycerone phosphate [in] (EC 1.1.5.3; RXN-15745; location: inner membrane (sensu Gram-negative Bacteria))
   no enzyme is linked to this step in the database

Genes (17): THHALV10018170M.G, THHALV10003237M.G, THHALV10027797M.G, THHALV10028202M.G, THHALV10028225M.G, THHALV10019689M.G, THHALV10020151M.G, THHALV10012748M.G, THHALV10028335M.G, THHALV10012762M.G, THHALV10013858M.G, THHALV10021007M.G, THHALV10016373M.G, THHALV10024494M.G, THHALV10019823M.G, THHALV10018684M.G, THHALV10019786M.G
